Hydrogen sulfide biosynthesis in Fonsecaea nubica

Class: Sulfur metabolism. Proteins placed by automatic annotation (unreviewed entries).

Sub-pathway: sulfite from sulfate
Step 1 of 3: sulfate adenylyltransferase (EC 2.7.7.4); adenylyl-sulfate kinase (EC 2.7.1.25). Genes: MET3 (AYO20_07782, A0A178CV83)
  sulfate + ATP + H(+) = adenosine 5'-phosphosulfate + diphosphate [RHEA:18133]
  adenosine 5'-phosphosulfate + ATP = 3'-phosphoadenylyl sulfate + ADP + H(+) [RHEA:24152]
Step 2 of 3: adenylyl-sulfate kinase (EC 2.7.1.25). Genes: AYO20_03438 (A0A178D6Q4)
  adenosine 5'-phosphosulfate + ATP = 3'-phosphoadenylyl sulfate + ADP + H(+) [RHEA:24152]
